NAD(+) biosynthesis in Brochothrix thermosphacta

Class: Cofactor biosynthesis. Proteins placed by automatic annotation (unreviewed entries).

Sub-pathway: nicotinate D-ribonucleotide from nicotinate
Step 1 of 1: nicotinate phosphoribosyltransferase (EC 6.3.4.21). Genes: CNY62_01005 (A0A1D2LI65)
  5-phospho-alpha-D-ribose 1-diphosphate + nicotinate + ATP + H2O = nicotinate beta-D-ribonucleotide + ADP + phosphate + diphosphate [RHEA:36163]

Sub-pathway: deamido-NAD(+) from nicotinate D-ribonucleotide
Step 1 of 1: nicotinate-nucleotide adenylyltransferase (EC 2.7.7.18). Genes: nadD (CNY62_10080, A0A1D2LBH4)
  nicotinate beta-D-ribonucleotide + ATP + H(+) = deamido-NAD(+) + diphosphate [RHEA:22860]

Sub-pathway: NAD(+) from deamido-NAD(+) (ammonia route)
Step 1 of 1: NAD(+) synthase (EC 6.3.1.5). Genes: nadE (CNY62_01000, A0A1D2LV42)
  deamido-NAD(+) + NH4(+) + ATP = AMP + diphosphate + NAD(+) + H(+) [RHEA:21188]
